EMBL GEMs Lactobacillus ghanensis DSM 18630: Cell Envelope Biosynthesis
Organism: Lactobacillus ghanensis DSM 18630
108 reactions and 32 genes.
The model file names no subsystems; reactions are grouped by the subsystem or pathway that their identifiers have in BiGG, VMH, KEGG or MetaCyc, so a group may be only a fragment of its pathway.

1. 3-oxoacyl-[acyl-carrier-protein] reductase (n-C4:0) (3OAR40), EC 1.1.1.100
   Acetoacetyl-ACP + H+ + NADPH <-> (3R)-3-Hydroxyacyl-[acyl-carrier protein] + NADP+  (cytosol)
   Genes: fabG [WP_057871394_1] or ymfI [WP_057871412_1] or FC89_RS07855 [WP_057872007_1]

2. 3-hydroxyacyl-[acyl-carrier-protein] dehydratase (n-C4:0) (3HAD40), EC 4.2.1.58
   (3R)-3-Hydroxyacyl-[acyl-carrier protein] -> But-2-enoyl-[acyl-carrier protein] + H2O  (cytosol)
   Genes: fabZ [WP_057871391_1] or fabZ [WP_057871398_1]

3. Enoyl-[acyl-carrier-protein] reductase (NADH) (n-C4:0) (EAR40x), EC 2.3.1.-
   But-2-enoyl-[acyl-carrier protein] + H+ + NADH -> Butyryl-ACP (n-C4:0ACP) + NAD+  (cytosol)
   Genes: fabI [WP_057871387_1] or FC89_RS11980 [WP_083485499_1]

4. 3-oxoacyl-[acyl-carrier-protein] synthase (n-C6:0) (3OAS60), EC 2.3.1.86
   Butyryl-ACP (n-C4:0ACP) + H+ + Malonyl-[acyl-carrier protein] -> 3-Oxohexanoyl-[acyl-carrier protein] + Acyl carrier protein + CO2  (cytosol)
   Genes: fabF [WP_057871393_1] or WP_057871545.1

5. 3-oxoacyl-[acyl-carrier-protein] reductase (n-C6:0) (3OAR60), EC 2.3.1.86
   3-Oxohexanoyl-[acyl-carrier protein] + H+ + NADPH <-> (R)-3-Hydroxyhexanoyl-[acyl-carrier protein] + NADP+  (cytosol)
   Genes: fabG [WP_057871394_1] or ymfI [WP_057871412_1] or FC89_RS07855 [WP_057872007_1]

6. 3-hydroxyacyl-[acyl-carrier-protein] dehydratase (n-C6:0) (3HAD60), EC 4.2.1.59
   (R)-3-Hydroxyhexanoyl-[acyl-carrier protein] -> H2O + Trans-Hex-2-enoyl-[acyl-carrier protein]  (cytosol)
   Genes: fabZ [WP_057871391_1] or fabZ [WP_057871398_1]

7. Enoyl-[acyl-carrier-protein] reductase (NADH) (n-C6:0) (EAR60x), EC 2.3.1.-
   H+ + NADH + Trans-Hex-2-enoyl-[acyl-carrier protein] -> Hexanoyl-ACP (n-C6:0ACP) + NAD+  (cytosol)
   Genes: fabI [WP_057871387_1] or FC89_RS11980 [WP_083485499_1]

8. 3-oxoacyl-[acyl-carrier-protein] synthase (n-C8:0) (3OAS80), EC 2.3.1.86
   H+ + Hexanoyl-ACP (n-C6:0ACP) + Malonyl-[acyl-carrier protein] -> 3-Oxooctanoyl-[acyl-carrier protein] + Acyl carrier protein + CO2  (cytosol)
   Genes: fabF [WP_057871393_1] or WP_057871545.1

9. 3-oxoacyl-[acyl-carrier-protein] reductase (n-C8:0) (3OAR80), EC 2.3.1.86
   3-Oxooctanoyl-[acyl-carrier protein] + H+ + NADPH <-> (R)-3-Hydroxyoctanoyl-[acyl-carrier protein] + NADP+  (cytosol)
   Genes: fabG [WP_057871394_1] or ymfI [WP_057871412_1] or FC89_RS07855 [WP_057872007_1]

10. 3-hydroxyacyl-[acyl-carrier-protein] dehydratase (n-C8:0) (3HAD80), EC 4.2.1.59
   (R)-3-Hydroxyoctanoyl-[acyl-carrier protein] -> H2O + Trans-Oct-2-enoyl-[acyl-carrier protein]  (cytosol)
   Genes: fabZ [WP_057871391_1] or fabZ [WP_057871398_1]

11. Enoyl-[acyl-carrier-protein] reductase (NADH) (n-C8:0) (EAR80x), EC 2.3.1.-
   H+ + NADH + Trans-Oct-2-enoyl-[acyl-carrier protein] -> NAD+ + Octanoyl-ACP (n-C8:0ACP)  (cytosol)
   Genes: fabI [WP_057871387_1] or FC89_RS11980 [WP_083485499_1]

12. 3-oxoacyl-[acyl-carrier-protein] synthase (n-C10:0) (3OAS100), EC 2.3.1.86
   H+ + Malonyl-[acyl-carrier protein] + Octanoyl-ACP (n-C8:0ACP) -> 3-Oxodecanoyl-[acyl-carrier protein] + Acyl carrier protein + CO2  (cytosol)
   Genes: fabF [WP_057871393_1] or WP_057871545.1

13. 3-oxoacyl-[acyl-carrier-protein] reductase (n-C10:0) (3OAR100), EC 2.3.1.86
   3-Oxodecanoyl-[acyl-carrier protein] + H+ + NADPH <-> (R)-3-Hydroxydecanoyl-[acyl-carrier protein] + NADP+  (cytosol)
   Genes: fabG [WP_057871394_1] or ymfI [WP_057871412_1] or FC89_RS07855 [WP_057872007_1]

14. 3-hydroxyacyl-[acyl-carrier-protein] dehydratase (n-C10:0) (3HAD100), EC 4.2.1.59
   (R)-3-Hydroxydecanoyl-[acyl-carrier protein] -> H2O + Trans-Dec-2-enoyl-[acyl-carrier protein]  (cytosol)
   Genes: fabZ [WP_057871391_1] or fabZ [WP_057871398_1]

15. Enoyl-[acyl-carrier-protein] reductase (NADH) (n-C10:0) (EAR100x), EC 2.3.1.-
   H+ + NADH + Trans-Dec-2-enoyl-[acyl-carrier protein] -> Decanoyl-ACP (n-C10:0ACP) + NAD+  (cytosol)
   Genes: fabI [WP_057871387_1] or FC89_RS11980 [WP_083485499_1]

16. 3-oxoacyl-[acyl-carrier-protein] synthase (n-C12:0) (3OAS120), EC 2.3.1.86
   Decanoyl-ACP (n-C10:0ACP) + H+ + Malonyl-[acyl-carrier protein] -> 3-Oxododecanoyl-[acyl-carrier protein] + Acyl carrier protein + CO2  (cytosol)
   Genes: fabF [WP_057871393_1] or WP_057871545.1

17. 3-oxoacyl-[acyl-carrier-protein] reductase (n-C12:0) (3OAR120), EC 2.3.1.86
   3-Oxododecanoyl-[acyl-carrier protein] + H+ + NADPH <-> (R)-3-Hydroxydodecanoyl-[acyl-carrier protein] + NADP+  (cytosol)
   Genes: fabG [WP_057871394_1] or ymfI [WP_057871412_1] or FC89_RS07855 [WP_057872007_1]

18. 3-hydroxyacyl-[acyl-carrier-protein] dehydratase (n-C12:0) (3HAD120), EC 4.2.1.59
   (R)-3-Hydroxydodecanoyl-[acyl-carrier protein] -> H2O + Trans-Dodec-2-enoyl-[acyl-carrier protein]  (cytosol)
   Genes: fabZ [WP_057871391_1] or fabZ [WP_057871398_1]

19. Enoyl-[acyl-carrier-protein] reductase (NADH) (n-C12:0) (EAR120x), EC 2.3.1.-
   H+ + NADH + Trans-Dodec-2-enoyl-[acyl-carrier protein] -> Dodecanoyl-ACP (n-C12:0ACP) + NAD+  (cytosol)
   Genes: fabI [WP_057871387_1] or FC89_RS11980 [WP_083485499_1]

20. 3-oxoacyl-[acyl-carrier-protein] synthase (n-C14:0) (3OAS140), EC 2.3.1.86
   Dodecanoyl-ACP (n-C12:0ACP) + H+ + Malonyl-[acyl-carrier protein] -> 3-Oxotetradecanoyl-[acyl-carrier protein] + Acyl carrier protein + CO2  (cytosol)
   Genes: fabF [WP_057871393_1] or WP_057871545.1

21. 3-oxoacyl-[acyl-carrier-protein] reductase (n-C14:0) (3OAR140), EC 2.3.1.86
   3-Oxotetradecanoyl-[acyl-carrier protein] + H+ + NADPH <-> (R)-3-Hydroxytetradecanoyl-[acyl-carrier protein] + NADP+  (cytosol)
   Genes: fabG [WP_057871394_1] or ymfI [WP_057871412_1] or FC89_RS07855 [WP_057872007_1]

22. 3-hydroxyacyl-[acyl-carrier-protein] dehydratase (n-C14:0) (3HAD140), EC 4.2.1.59
   (R)-3-Hydroxytetradecanoyl-[acyl-carrier protein] -> H2O + Trans-Tetradec-2-enoyl-[acyl-carrier protein]  (cytosol)
   Genes: fabZ [WP_057871391_1] or fabZ [WP_057871398_1]

23. Enoyl-[acyl-carrier-protein] reductase (NADH) (n-C14:0) (EAR140x), EC 2.3.1.-
   H+ + NADH + Trans-Tetradec-2-enoyl-[acyl-carrier protein] -> Myristoyl-ACP (n-C14:0ACP) + NAD+  (cytosol)
   Genes: fabI [WP_057871387_1] or FC89_RS11980 [WP_083485499_1]

24. 3-oxoacyl-[acyl-carrier-protein] synthase (n-C16:0) (3OAS160), EC 2.3.1.86
   H+ + Malonyl-[acyl-carrier protein] + Myristoyl-ACP (n-C14:0ACP) -> 3-Oxohexadecanoyl-[acyl-carrier protein] + Acyl carrier protein + CO2  (cytosol)
   Genes: fabF [WP_057871393_1] or WP_057871545.1

25. 3-oxoacyl-[acyl-carrier-protein] reductase (n-C16:0) (3OAR160), EC 2.3.1.86
   3-Oxohexadecanoyl-[acyl-carrier protein] + H+ + NADPH <-> R-3-hydroxypalmitoyl-[acyl-carrier protein] + NADP+  (cytosol)
   Genes: fabG [WP_057871394_1] or ymfI [WP_057871412_1] or FC89_RS07855 [WP_057872007_1]

26. 3-hydroxyacyl-[acyl-carrier-protein] dehydratase (n-C16:0) (3HAD160), EC 4.2.1.59
   R-3-hydroxypalmitoyl-[acyl-carrier protein] -> H2O + Trans-Hexadec-2-enoyl-[acyl-carrier protein]  (cytosol)
   Genes: fabZ [WP_057871391_1] or fabZ [WP_057871398_1]

27. Enoyl-[acyl-carrier-protein] reductase (NADH) (n-C16:0) (EAR160x), EC 1.3.1.9
   H+ + NADH + Trans-Hexadec-2-enoyl-[acyl-carrier protein] -> NAD+ + Palmitoyl-ACP (n-C16:0ACP)  (cytosol)
   Genes: fabI [WP_057871387_1] or FC89_RS11980 [WP_083485499_1]

28. 3-oxoacyl-[acyl-carrier-protein] synthase (n-C18:0) (3OAS180), EC 2.3.1.41
   H+ + Malonyl-[acyl-carrier protein] + Palmitoyl-ACP (n-C16:0ACP) -> 3-Oxooctadecanoyl-[acyl-carrier protein] + Acyl carrier protein + CO2  (cytosol)
   Genes: fabF [WP_057871393_1] or WP_057871545.1

29. 3-oxoacyl-[acyl-carrier-protein] reductase (n-C18:0) (3OAR180), EC 1.1.1.100
   3-Oxooctadecanoyl-[acyl-carrier protein] + H+ + NADPH <-> (R)-3-Hydroxyoctadecanoyl-[acyl-carrier protein] + NADP+  (cytosol)
   Genes: fabG [WP_057871394_1] or ymfI [WP_057871412_1] or FC89_RS07855 [WP_057872007_1]

30. 3-hydroxyacyl-[acyl-carrier-protein] dehydratase (n-C18:0) (3HAD180), EC 4.2.1.61
   (R)-3-Hydroxyoctadecanoyl-[acyl-carrier protein] -> H2O + Trans-octadec-2-enoyl-[acyl-carrier protein]  (cytosol)
   Genes: fabZ [WP_057871391_1] or fabZ [WP_057871398_1]

31. Enoyl-[acyl-carrier-protein] reductase (NADH) (n-C18:0) (EAR180x), EC 1.3.1.9
   H+ + NADH + Trans-octadec-2-enoyl-[acyl-carrier protein] -> NAD+ + Octadecanoyl-ACP (n-C18:0ACP)  (cytosol)
   Genes: fabI [WP_057871387_1] or FC89_RS11980 [WP_083485499_1]

32. Enoyl-[acyl-carrier-protein] reductase (NADPH) (n-C18:0) (EAR180y), EC 1.3.1.10
   H+ + NADPH + Trans-octadec-2-enoyl-[acyl-carrier protein] -> NADP+ + Octadecanoyl-ACP (n-C18:0ACP)  (cytosol)
   Genes: fabI [WP_057871387_1]

33. Acyl-[acyl-carrier-protein] synthetase (n-C14:0) (AACPS1), EC 6.2.1.20
   Acyl carrier protein + ATP + Tetradecanoate (n-C14:0) -> AMP + Myristoyl-ACP (n-C14:0ACP) + Diphosphate  (cytosol)

34. Acyl-[acyl-carrier-protein] synthetase  (n-C14:1) (AACPS2), EC 6.2.1.20
   Acyl carrier protein + ATP + Tetradecenoate (n-C14:1) -> AMP + Diphosphate + Cis-tetradec-7-enoyl-[acyl-carrier protein] (n-C14:1)  (cytosol)

35. 3-oxoacyl-[acyl-carrier-protein] synthase (n-C16:1) (3OAS161), EC 2.3.1.41
   H+ + Malonyl-[acyl-carrier protein] + Cis-tetradec-7-enoyl-[acyl-carrier protein] (n-C14:1) -> 3-oxo-cis-palm-9-eoyl-[acyl-carrier protein] + Acyl carrier protein + CO2  (cytosol)
   Genes: fabF [WP_057871393_1] or WP_057871545.1

36. 3-oxoacyl-[acyl-carrier-protein] reductase (n-C16:1) (3OAR161), EC 1.1.1.100
   3-oxo-cis-palm-9-eoyl-[acyl-carrier protein] + H+ + NADPH -> (R)-3-hydroxy-cis-palm-9-eoyl-[acyl-carrier protein] + NADP+  (cytosol)
   Genes: fabG [WP_057871394_1] or ymfI [WP_057871412_1] or FC89_RS07855 [WP_057872007_1]

37. 3-hydroxyacyl-[acyl-carrier-protein] dehydratase (n-C16:1) (3HAD161), EC 4.2.1.61
   (R)-3-hydroxy-cis-palm-9-eoyl-[acyl-carrier protein] -> H2O + Trans-3-cis-9-palmitoleoyl-[acyl-carrier protein]  (cytosol)
   Genes: fabZ [WP_057871391_1] or fabZ [WP_057871398_1]

38. Enoyl-[acyl-carrier-protein] reductase (NADH) (n-C16:1) (EAR161x), EC 1.3.1.9
   H+ + NADH + Trans-3-cis-9-palmitoleoyl-[acyl-carrier protein] -> Cis-hexadec-9-enoyl-[acyl-carrier protein] (n-C16:1) + NAD+  (cytosol)
   Genes: fabI [WP_057871387_1] or FC89_RS11980 [WP_083485499_1]

39. 3-oxoacyl-[acyl-carrier-protein] synthase (n-C18:1) (3OAS181), EC 2.3.1.179
   H+ + Cis-hexadec-9-enoyl-[acyl-carrier protein] (n-C16:1) + Malonyl-[acyl-carrier protein] -> 3-oxo-cis-vacc-11-enoyl-[acyl-carrier protein] + Acyl carrier protein + CO2  (cytosol)
   Genes: fabF [WP_057871393_1] or WP_057871545.1

40. 3-oxoacyl-[acyl-carrier-protein] reductase (n-C18:1) (3OAR181), EC 1.1.1.100
   3-oxo-cis-vacc-11-enoyl-[acyl-carrier protein] + H+ + NADPH -> (R)-3-hydroxy-cis-vacc-11-enoyl-[acyl-carrier protein] + NADP+  (cytosol)
   Genes: fabG [WP_057871394_1] or ymfI [WP_057871412_1] or FC89_RS07855 [WP_057872007_1]

41. 3-hydroxyacyl-[acyl-carrier-protein] dehydratase (n-C18:1) (3HAD181), EC 4.2.1.61
   (R)-3-hydroxy-cis-vacc-11-enoyl-[acyl-carrier protein] -> H2O + Trans-3-cis-11-vacceoyl-[acyl-carrier protein]  (cytosol)
   Genes: fabZ [WP_057871391_1] or fabZ [WP_057871398_1]

42. Enoyl-[acyl-carrier-protein] reductase (NADH) (n-C18:1) (EAR181x), EC 1.3.1.9
   H+ + NADH + Trans-3-cis-11-vacceoyl-[acyl-carrier protein] -> NAD+ + Cis-octadec-11-enoyl-[acyl-carrier protein] (n-C18:1)  (cytosol)
   Genes: fabI [WP_057871387_1] or FC89_RS11980 [WP_083485499_1]

43. Enoyl-[acyl-carrier-protein] reductase (NADPH) (n-C18:1) (EAR181y), EC 1.3.1.10
   H+ + NADPH + Trans-3-cis-11-vacceoyl-[acyl-carrier protein] -> NADP+ + Cis-octadec-11-enoyl-[acyl-carrier protein] (n-C18:1)  (cytosol)
   Genes: fabI [WP_057871387_1]

44. Acyl-[acyl-carrier-protein] synthetase  (n-C16:0) (AACPS3), EC 6.2.1.20
   Acyl carrier protein + ATP + Hexadecanoate (n-C16:0) -> AMP + Palmitoyl-ACP (n-C16:0ACP) + Diphosphate  (cytosol)

45. Acyl-[acyl-carrier-protein] synthetase  (n-C16:1) (AACPS4)
   Acyl carrier protein + ATP + Hexadecenoate (n-C16:1) -> AMP + Cis-hexadec-9-enoyl-[acyl-carrier protein] (n-C16:1) + Diphosphate  (cytosol)

46. Acyl-[acyl-carrier-protein] synthetase  (n-C18:1) (AACPS5)
   Acyl carrier protein + ATP + Octadecenoate (n-C18:1) -> AMP + Cis-octadec-11-enoyl-[acyl-carrier protein] (n-C18:1) + Diphosphate  (cytosol)

47. Acyl-[acyl-carrier-protein] synthetase  (n-C18:0) (AACPS6), EC 6.2.1.20
   Acyl carrier protein + ATP + Octadecanoate (n-C18:0) -> AMP + Octadecanoyl-ACP (n-C18:0ACP) + Diphosphate  (cytosol)

48. Acyl-[acyl-carrier-protein] synthetase  (n-C12:0) (AACPS7), EC 6.2.1.
   Acyl carrier protein + ATP + Dodecanoate (n-C12:0) -> AMP + Dodecanoyl-ACP (n-C12:0ACP) + Diphosphate  (cytosol)

49. Enoyl-[acyl-carrier-protein] reductase (NADPH) (n-C16:1) (EAR161y), EC 1.3.1.10
   H+ + NADPH + Trans-3-cis-9-palmitoleoyl-[acyl-carrier protein] -> Cis-hexadec-9-enoyl-[acyl-carrier protein] (n-C16:1) + NADP+  (cytosol)
   Genes: fabI [WP_057871387_1]

50. Enoyl-[acyl-carrier-protein] reductase (NADPH) (n-C16:0) (EAR160y), EC 1.3.1.10
   H+ + NADPH + Trans-Hexadec-2-enoyl-[acyl-carrier protein] -> NADP+ + Palmitoyl-ACP (n-C16:0ACP)  (cytosol)
   Genes: fabI [WP_057871387_1]

51. Enoyl-[acyl-carrier-protein] reductase (NADPH) (n-C14:0) (EAR140y), EC 2.3.1.86
   H+ + NADPH + Trans-Tetradec-2-enoyl-[acyl-carrier protein] -> Myristoyl-ACP (n-C14:0ACP) + NADP+  (cytosol)
   Genes: fabI [WP_057871387_1]

52. Enoyl-[acyl-carrier-protein] reductase (NADPH) (n-C12:0) (EAR120y), EC 2.3.1.86
   H+ + NADPH + Trans-Dodec-2-enoyl-[acyl-carrier protein] -> Dodecanoyl-ACP (n-C12:0ACP) + NADP+  (cytosol)
   Genes: fabI [WP_057871387_1]

53. Enoyl-[acyl-carrier-protein] reductase (NADPH) (n-C10:0) (EAR100y), EC 2.3.1.86
   H+ + NADPH + Trans-Dec-2-enoyl-[acyl-carrier protein] -> Decanoyl-ACP (n-C10:0ACP) + NADP+  (cytosol)
   Genes: fabI [WP_057871387_1]

54. Trans-2-decenoyl-ACP isomerase (T2DECAI)
   Trans-Dec-2-enoyl-[acyl-carrier protein] <-> Cis-dec-3-enoyl-[acyl-carrier protein] (n-C10:1)  (cytosol)
   Genes: fabZ [WP_057871398_1]

55. 3-oxoacyl-[acyl-carrier-protein] synthase (n-C12:1) (3OAS121), EC 2.3.1.41
   Cis-dec-3-enoyl-[acyl-carrier protein] (n-C10:1) + H+ + Malonyl-[acyl-carrier protein] -> 3-oxo-cis-dodec-5-enoyl-[acyl-carrier protein] + Acyl carrier protein + CO2  (cytosol)
   Genes: fabF [WP_057871393_1] or WP_057871545.1

56. 3-oxoacyl-[acyl-carrier-protein] reductase (n-C12:1) (3OAR121), EC 1.1.1.100
   3-oxo-cis-dodec-5-enoyl-[acyl-carrier protein] + H+ + NADPH -> (R)-3-hydroxy-cis-dodec-5-enoyl-[acyl-carrier protein] + NADP+  (cytosol)
   Genes: fabG [WP_057871394_1] or ymfI [WP_057871412_1] or FC89_RS07855 [WP_057872007_1]

57. 3-hydroxyacyl-[acyl-carrier-protein] dehydratase (n-C12:1) (3HAD121), EC 4.2.1.61
   (R)-3-hydroxy-cis-dodec-5-enoyl-[acyl-carrier protein] -> H2O + Trans-3-cis-5-dodecenoyl-[acyl-carrier protein]  (cytosol)
   Genes: fabZ [WP_057871391_1] or fabZ [WP_057871398_1]

58. Enoyl-[acyl-carrier-protein] reductase (NADH) (n-C12:1) (EAR121x), EC 1.3.1.9
   H+ + NADH + Trans-3-cis-5-dodecenoyl-[acyl-carrier protein] -> Cis-dodec-5-enoyl-[acyl-carrier protein] (n-C12:1) + NAD+  (cytosol)
   Genes: fabI [WP_057871387_1] or FC89_RS11980 [WP_083485499_1]

59. 3-oxoacyl-[acyl-carrier-protein] synthase (n-C14:1) (3OAS141), EC 2.3.1.41
   Cis-dodec-5-enoyl-[acyl-carrier protein] (n-C12:1) + H+ + Malonyl-[acyl-carrier protein] -> 3-oxo-cis-myristol-7-eoyl-[acyl-carrier protein] + Acyl carrier protein + CO2  (cytosol)
   Genes: fabF [WP_057871393_1] or WP_057871545.1

60. 3-oxoacyl-[acyl-carrier-protein] reductase (n-C14:1) (3OAR141), EC 1.1.1.100
   3-oxo-cis-myristol-7-eoyl-[acyl-carrier protein] + H+ + NADPH -> (R)-3-hydroxy-cis-myristol-7-eoyl-[acyl-carrier protein] + NADP+  (cytosol)
   Genes: fabG [WP_057871394_1] or ymfI [WP_057871412_1] or FC89_RS07855 [WP_057872007_1]

61. 3-hydroxyacyl-[acyl-carrier-protein] dehydratase (n-C14:1) (3HAD141), EC 4.2.1.61
   (R)-3-hydroxy-cis-myristol-7-eoyl-[acyl-carrier protein] -> H2O + Trans-3-cis-7-myristoleoyl-[acyl-carrier protein]  (cytosol)
   Genes: fabZ [WP_057871391_1] or fabZ [WP_057871398_1]

62. Enoyl-[acyl-carrier-protein] reductase (NADH) (n-C14:1) (EAR141x), EC 1.3.1.9
   H+ + NADH + Trans-3-cis-7-myristoleoyl-[acyl-carrier protein] -> NAD+ + Cis-tetradec-7-enoyl-[acyl-carrier protein] (n-C14:1)  (cytosol)
   Genes: fabI [WP_057871387_1] or FC89_RS11980 [WP_083485499_1]

63. Enoyl-[acyl-carrier-protein] reductase (NADPH) (n-C14:1) (EAR141y), EC 1.3.1.10
   H+ + NADPH + Trans-3-cis-7-myristoleoyl-[acyl-carrier protein] -> NADP+ + Cis-tetradec-7-enoyl-[acyl-carrier protein] (n-C14:1)  (cytosol)
   Genes: fabI [WP_057871387_1]

64. Enoyl-[acyl-carrier-protein] reductase (NADPH) (n-C12:1) (EAR121y), EC 1.3.1.10
   H+ + NADPH + Trans-3-cis-5-dodecenoyl-[acyl-carrier protein] -> Cis-dodec-5-enoyl-[acyl-carrier protein] (n-C12:1) + NADP+  (cytosol)
   Genes: fabI [WP_057871387_1]

65. Fatty-acyl-ACP hydrolase (FA80ACPHi), EC 3.1.2.21
   H2O + Octanoyl-ACP (n-C8:0ACP) -> Acyl carrier protein + H+ + Octanoate (n-C8:0)  (cytosol)

66. Enoyl-[acyl-carrier-protein] reductase (NADPH) (n-C8:0) (EAR80y), EC 2.3.1.86
   H+ + NADPH + Trans-Oct-2-enoyl-[acyl-carrier protein] -> NADP+ + Octanoyl-ACP (n-C8:0ACP)  (cytosol)
   Genes: fabI [WP_057871387_1]

67. Enoyl-[acyl-carrier-protein] reductase (NADPH) (n-C6:0) (EAR60y), EC 2.3.1.86
   H+ + NADPH + Trans-Hex-2-enoyl-[acyl-carrier protein] -> Hexanoyl-ACP (n-C6:0ACP) + NADP+  (cytosol)
   Genes: fabI [WP_057871387_1]

68. Enoyl-[acyl-carrier-protein] reductase (NADPH) (n-C4:0) (EAR40y), EC 2.3.1.86
   But-2-enoyl-[acyl-carrier protein] + H+ + NADPH -> Butyryl-ACP (n-C4:0ACP) + NADP+  (cytosol)
   Genes: fabI [WP_057871387_1]

69. D-alanine-D-alanine ligase (reversible) (ALAALAr), EC 6.3.2.4
   2 D-Alanine + ATP <-> ADP + D-Alanyl-D-alanine + H+ + Phosphate  (cytosol)
   Genes: FC89_RS10510 [WP_057872498_1]

70. UDP-N-acetylmuramoyl-L-alanyl-D-glutamyl-meso-2,6-diaminopimeloyl-D-alanyl-D-alanine synthetase (UGMDDS), EC 6.3.2.10
   D-Alanyl-D-alanine + ATP + UDP-N-acetylmuramoyl-L-alanyl-D-gamma-glutamyl-meso-2,6-diaminopimelate -> ADP + H+ + Phosphate + UDP-N-acetylmuramoyl-L-alanyl-D-glutamyl-meso-2,6-diaminopimeloyl-D-alanyl-D-alanine  (cytosol)
   Genes: FC89_RS00860 [WP_057870658_1]

71. Phospho-N-acetylmuramoyl-pentapeptide-transferase (meso-2,6-diaminopimelate) (PAPPT3), EC 2.7.8.13
   Undecaprenyl phosphate + UDP-N-acetylmuramoyl-L-alanyl-D-glutamyl-meso-2,6-diaminopimeloyl-D-alanyl-D-alanine -> Undecaprenyl-diphospho-N-acetylmuramoyl-L-alanyl-D-glutamyl-meso-2,6-diaminopimeloyl-D-alanyl-D-alanine + UMP  (cytosol)
   Genes: mraY [WP_057870908_1]

72. UDP-N-acetylglucosamine-N-acetylmuramyl-(pentapeptide)pyrophosphoryl-undecaprenol N-acetylglucosamine transferase (UAGPT3), EC 2.4.1.227
   UDP-N-acetyl-D-glucosamine + Undecaprenyl-diphospho-N-acetylmuramoyl-L-alanyl-D-glutamyl-meso-2,6-diaminopimeloyl-D-alanyl-D-alanine -> H+ + Undecaprenyl-diphospho-N-acetylmuramoyl-(N-acetylglucosamine)-L-ala-D-glu-meso-2,6-diaminopimeloyl-D-ala-D-ala + UDP  (cytosol)
   Genes: murG [WP_057870910_1]

73. Fatty-acid-CoA thioesterase (octadecanoate) (FACOAE180), EC 3.1.2.2
   H2O + Stearoyl-CoA (n-C18:0CoA) -> CoA + H+ + Octadecanoate (n-C18:0)  (cytosol)

74. Fatty-acid-CoA ligase (tetradecenoate transport via vectoral Co-A coupling) (FACOAL141t2pp)
   ATP [cytosol] + CoA [cytosol] + H+ [periplasm] + Tetradecenoate (n-C14:1) [periplasm] -> AMP [cytosol] + H+ [cytosol] + Diphosphate [cytosol] + Tetradecenoyl-CoA (n-C14:1CoA) [cytosol]

75. Fatty-acid-CoA thioesterase (tetradecenoate) (FACOAE141)
   H2O + Tetradecenoyl-CoA (n-C14:1CoA) -> CoA + H+ + Tetradecenoate (n-C14:1)  (cytosol)

76. Fatty-acid-CoA ligase (hexadecenoate transport via vectoral Co-A coupling) (FACOAL161t2pp)
   ATP [cytosol] + CoA [cytosol] + H+ [periplasm] + Hexadecenoate (n-C16:1) [periplasm] -> AMP [cytosol] + H+ [cytosol] + Hexadecenoyl-CoA (n-C16:1CoA) [cytosol] + Diphosphate [cytosol]

77. Fatty-acid-CoA thioesterase (hexadecenoate) (FACOAE161)
   H2O + Hexadecenoyl-CoA (n-C16:1CoA) -> CoA + H+ + Hexadecenoate (n-C16:1)  (cytosol)

78. Glucosamine-1-phosphate N-acetyltransferase (G1PACT), EC 2.3.1.157
   Acetyl-CoA + D-Glucosamine 1-phosphate -> N-Acetyl-D-glucosamine 1-phosphate + CoA + H+  (cytosol)
   Genes: glmU [WP_057870633_1]

79. UDP-N-acetylglucosamine diphosphorylase (UAGDP), EC 2.7.7.23
   N-Acetyl-D-glucosamine 1-phosphate + H+ + UTP -> Diphosphate + UDP-N-acetyl-D-glucosamine  (cytosol)
   Genes: glmU [WP_057870633_1]

80. UDP-N-acetylglucosamine 1-carboxyvinyltransferase (UAGCVT), EC 2.5.1.7
   Phosphoenolpyruvate + UDP-N-acetyl-D-glucosamine -> Phosphate + UDP-N-acetyl-3-O-(1-carboxyvinyl)-D-glucosamine  (cytosol)
   Genes: FC89_RS00810 [WP_057870648_1] or murA [WP_057872523_1]

81. UDP-N-acetylenolpyruvoylglucosamine reductase (UAPGR), EC 1.3.1.98
   H+ + NADPH + UDP-N-acetyl-3-O-(1-carboxyvinyl)-D-glucosamine -> NADP+ + UDP-N-acetylmuramate  (cytosol)
   Genes: murB [WP_057872665_1]

82. UDP-N-acetylmuramoyl-L-alanine synthetase (UAMAS), EC 6.3.2.8
   L-Alanine + ATP + UDP-N-acetylmuramate -> ADP + H+ + Phosphate + UDP-N-acetylmuramoyl-L-alanine  (cytosol)
   Genes: murC [WP_057870828_1]

83. UDP-N-acetylmuramoyl-L-alanyl-D-glutamate synthetase (UAMAGS), EC 6.3.2.9
   ATP + D-Glutamate + UDP-N-acetylmuramoyl-L-alanine -> ADP + H+ + Phosphate + UDP-N-acetylmuramoyl-L-alanyl-D-glutamate  (cytosol)
   Genes: murD [WP_057870909_1]

84. UDP-N-acetylmuramoyl-L-alanyl-D-glutamyl-meso-2,6-diaminopimelate synthetase (UAAGDS), EC 6.3.2.13
   Meso-2,6-Diaminoheptanedioate + ATP + UDP-N-acetylmuramoyl-L-alanyl-D-glutamate -> ADP + H+ + Phosphate + UDP-N-acetylmuramoyl-L-alanyl-D-gamma-glutamyl-meso-2,6-diaminopimelate  (cytosol)
   Genes: FC89_RS02135 [WP_057870907_1] or FC89_RS10710 [WP_057872537_1]

85. Alpha-D-glucose cytidylyltransferase (G1PCTYT), EC 2.7.7.33
   CTP + D-Glucose 1-phosphate + H+ <-> Diphosphate + CDP-glucose  (cytosol)

86. CDP glucose 4 6 dehydratase (CDPGLC46DH), EC 4.2.1.45
   CDP-glucose -> H2O + CDP-4-dehydro-6-deoxy-D-glucose  (cytosol)

87. CDP 4 dehydro 6 deoxyglucose reductase (CDP4D6DGLCRx)
   H+ + NADH + CDP-4-dehydro-6-deoxy-D-glucose -> H2O + NAD+ + CDP-4-dehydro-3-6-dideoxy-D-glucose  (cytosol)

88. CDP abequose synthase (CDPABEQS)
   H+ + NADH + CDP-4-dehydro-3-6-dideoxy-D-glucose -> NAD+ + CDP-abequose  (cytosol)

89. Glucose-1-phosphate thymidylyltransferase (G1PTT), EC 2.7.7.24
   DTTP + D-Glucose 1-phosphate + H+ -> DTDPglucose + Diphosphate  (cytosol)
   Genes: rfbA [WP_057870792_1]

90. DTDPglucose 4,6-dehydratase (TDPGDH), EC 4.2.1.46
   DTDPglucose -> DTDP-4-dehydro-6-deoxy-D-glucose + H2O  (cytosol)
   Genes: rfbB [WP_057870794_1]

91. DTDP-4-dehydrorhamnose 3,5-epimerase (TDPDRE), EC 5.1.3.13
   DTDP-4-dehydro-6-deoxy-D-glucose -> DTDP-4-dehydro-6-deoxy-L-mannose  (cytosol)
   Genes: rfbC [WP_057870793_1]

92. DTDP-4-dehydrorhamnose reductase (TDPDRR), EC 1.1.1.133
   DTDP-4-dehydro-6-deoxy-L-mannose + H+ + NADPH -> DTDP-L-rhamnose + NADP+  (cytosol)
   Genes: rfbD [WP_057870795_1]

93. UTP-glucose-1-phosphate uridylyltransferase (irreversible) (GALUi), EC 2.7.7.9
   D-Glucose 1-phosphate + H+ + UTP -> Diphosphate + UDPglucose  (cytosol)
   Genes: galU [WP_057871285_1]

94. UDPglucose 6-dehydrogenase (UDPGD), EC 1.1.1.22
   H2O + 2 NAD+ + UDPglucose -> 3 H+ + 2 NADH + UDP-D-glucuronate  (cytosol)

95. Glutamine-fructose-6-phosphate transaminase (GF6PTA), EC 2.6.1.16
   D-Fructose 6-phosphate + L-Glutamine -> D-Glucosamine 6-phosphate + L-Glutamate  (cytosol)
   Genes: glmS [WP_057872301_1]

96. Phosphoglucosamine mutase (PGAMT), EC 5.4.2.10
   D-Glucosamine 1-phosphate <-> D-Glucosamine 6-phosphate  (cytosol)
   Genes: glmM [WP_057872670_1]

97. Glutamate racemase (GLUR), EC 5.1.1.3
   D-Glutamate <-> L-Glutamate  (cytosol)
   Genes: murI [WP_057870804_1]

98. Mannose-1-phosphate guanylyltransferase (GDP) (MAN1PT2), EC 2.7.7.22
   GDP + H+ + D-Mannose 1-phosphate -> GDP-D-mannose + Phosphate  (cytosol)

99. Myo-inositol 1-phosphatase (MI1PP), EC 3.1.3.25
   H2O + 1D-myo-Inositol 1-phosphate -> Myo-Inositol + Phosphate  (cytosol)
   Genes: FC89_RS02275 [WP_057870935_1]

100. Murein polymerizing transglycosylase (MPTGex)
   2 Undecaprenyl-diphospho-N-acetylmuramoyl-(N-acetylglucosamine)-L-ala-D-glu-meso-2,6-diaminopimeloyl-D-ala-D-ala -> 2 H+ + Two linked disacharide pentapeptide murein units (uncrosslinked, middle of chain) + 2 Undecaprenyl diphosphate  (extracellular space)
   Genes: FC89_RS01660 [WP_057870814_1]

101. Murein crosslinking transpeptidase 1A:(A2pm->D-ala) (periplasm) (MCTP1Aex)
   Two linked disacharide pentapeptide murein units (uncrosslinked, middle of chain) -> D-Alanine + Two disacharide linked murein units, pentapeptide crosslinked tetrapeptide (A2pm->D-ala) (middle of chain)  (extracellular space)
   Genes: FC89_RS01660 [WP_057870814_1]

102. Murein crosslinking transpeptidase 1B:(A2pm->A2pm) (periplasm) (MCTP1Bex)
   Two linked disacharide pentapeptide murein units (uncrosslinked, middle of chain) -> D-Alanyl-D-alanine + Two disacharide linked murein units, pentapeptide corsslinked tripeptide (A2pm->A2pm) (middle of chain)  (extracellular space)
   Genes: FC89_RS01660 [WP_057870814_1]

103. Murein polymerizing transglycosylase 2 (three linked units) (MPTG2ex)
   Two linked disacharide pentapeptide murein units (uncrosslinked, middle of chain) + Undecaprenyl-diphospho-N-acetylmuramoyl-(N-acetylglucosamine)-L-ala-D-glu-meso-2,6-diaminopimeloyl-D-ala-D-ala -> H+ + Three linked disacharide pentapeptide murein units (uncrosslinked, middle of chain) + Undecaprenyl diphosphate  (extracellular space)
   Genes: FC89_RS01660 [WP_057870814_1]

104. Murein crosslinking transpeptidase 1A:(A2pm->D-ala) (periplasm) (MCTP2Aex)
   Three linked disacharide pentapeptide murein units (uncrosslinked, middle of chain) -> 2 D-Alanine + Three disacharide linked murein units (pentapeptide crosslinked tetrapeptide (A2pm->D-ala) tetrapeptide corsslinked tetrapeptide (A2pm->D-ala)) (middle of chain)  (extracellular space)
   Genes: FC89_RS01660 [WP_057870814_1]

105. Undecaprenyl-diphosphatase (periplasm) (UDCPDPex)
   H2O + Undecaprenyl diphosphate -> H+ + Phosphate + Undecaprenyl phosphate  (extracellular space)
   Genes: FC89_RS08895 [WP_057872201_1] or FC89_RS09610 [WP_057872343_1]

106. Undecaprenyl phosphate transport (external to cytoplasm) (UDCPPtexi)
   Undecaprenyl phosphate [extracellular space] -> Undecaprenyl phosphate [cytosol]

107. O-antigen Acetyl-Transferase (OACT)
   Acetyl-CoA + Undecaprenyl diphosphate galactose-rhamnose-mannose-abequose -> CoA + Undecaprenyl diphosphate galactose-rhamnose-mannose-abequose-acetyl  (cytosol)

108. Undecaprenyl-diphosphatase (UDCPDP)
   H2O + Undecaprenyl diphosphate -> H+ + Phosphate + Undecaprenyl phosphate  (cytosol)
   Genes: FC89_RS08895 [WP_057872201_1] or FC89_RS09610 [WP_057872343_1]